EMBL GEMs Borrelia afzelii HLJ01: Fatty Acid Metabolism
Organism: Borrelia afzelii HLJ01
3 reactions.
The model file names no subsystems; reactions are grouped by the subsystem or pathway that their identifiers have in BiGG, VMH, KEGG or MetaCyc, so a group may be only a fragment of its pathway.

reaction | equation | compartment | EC | gene rule | PMID
FAO10 | ATP + 9 CoA + 7 FAD + 8 H2O + 8 NAD+ + Octadecenoate (n-C18:1) -> 9 Acetyl-CoA + AMP + 7 FADH2 + 8 H+ + 8 NADH + Diphosphate | cytosol | - | - | -
FAO11 | ATP + 8 CoA + 6 FAD + 7 H2O + Hexadecenoate (n-C16:1) + 7 NAD+ -> 8 Acetyl-CoA + AMP + 6 FADH2 + 7 H+ + 7 NADH + Diphosphate | cytosol | - | - | -
PLCD | H2O + Phosphatidyl 1D myo inositol -> 1,2-Diacyl-sn-glycerol (dihexadecanoyl, n-C16:0) + H+ + 1D-myo-Inositol 1-phosphate | cytosol | - | - | -